Lipoprotein biosynthesis (diacylglyceryl transfer) in Acinetobacter calcoaceticus

Class: Protein modification. Proteins placed by automatic annotation (unreviewed entries).

Member: phosphatidylglycerol--prolipoprotein diacylglyceryl transferase (EC 2.5.1.145). Genes: lgt (EC844_10148, A0A4R1Y3A5)
  L-cysteinyl-[prolipoprotein] + a 1,2-diacyl-sn-glycero-3-phospho-(1'-sn-glycerol) = an S-1,2-diacyl-sn-glyceryl-L-cysteinyl-[prolipoprotein] + sn-glycerol 1-phosphate + H(+) [RHEA:56712]
